A KEGG organism pathway
Organism: Sphingobium sp. TKS (Prokaryotes > Bacteria > Alphaproteobacteria > Sphingobium)
Derived from the reference map by orthology, which does not show that the pathway is active here.

[Reaction sequence 1]
(1) 5-Phospho-alpha-D-ribose 1-diphosphate <=> 1-(5-Phospho-D-ribosyl)-ATP. 1-(5-Phospho-D-ribosyl)-ATP + Diphosphate <=> ATP + 5-Phospho-alpha-D-ribose 1-diphosphate (R01071, EC 2.4.2.17). Catalysed by ATP phosphoribosyltransferase: hisG (K426_20685); ATP phosphoribosyltransferase regulatory subunit: K426_00545.
(2) 1-(5-Phospho-D-ribosyl)-ATP => Phosphoribosyl-AMP. 1-(5-Phospho-D-ribosyl)-ATP + H2O <=> Phosphoribosyl-AMP + Diphosphate (R04035, EC 3.6.1.31). Catalysed by phosphoribosyl-ATP pyrophosphohydrolase: hisE (K426_08760).
(3) Phosphoribosyl-AMP => 5-(5-Phospho-D-ribosylaminoformimino)-1-(5-phosphoribosyl)-imidazole-4-carboxamide. Phosphoribosyl-AMP + H2O <=> 5-(5-Phospho-D-ribosylaminoformimino)-1-(5-phosphoribosyl)-imidazole-4-carboxamide (R04037, EC 3.5.4.19). Catalysed by phosphoribosyl-AMP cyclohydrolase: K426_12405.
(4) 5-(5-Phospho-D-ribosylaminoformimino)-1-(5-phosphoribosyl)-imidazole-4-carboxamide <=> N-(5'-Phospho-D-1'-ribulosylformimino)-5-amino-1-(5''-phospho-D-ribosyl)-4-imidazolecarboxamide (R04640, EC 5.3.1.16). Catalysed by phosphoribosylformimino-5-aminoimidazole carboxamide ribotide isomerase: K426_08770.
(5) N-(5'-Phospho-D-1'-ribulosylformimino)-5-amino-1-(5''-phospho-D-ribosyl)-4-imidazolecarboxamide => D-erythro-1-(Imidazol-4-yl)glycerol 3-phosphate. N-(5'-Phospho-D-1'-ribulosylformimino)-5-amino-1-(5''-phospho-D-ribosyl)-4-imidazolecarboxamide + L-Glutamine <=> D-erythro-1-(Imidazol-4-yl)glycerol 3-phosphate + 1-(5'-Phosphoribosyl)-5-amino-4-imidazolecarboxamide + L-Glutamate (R04558, EC 4.3.2.10). Catalysed by imidazole glycerol-phosphate synthase subunit HisF: K426_08765; imidazole glycerol-phosphate synthase subunit HisH: hisH (K426_08775).
(6) D-erythro-1-(Imidazol-4-yl)glycerol 3-phosphate => 3-(Imidazol-4-yl)-2-oxopropyl phosphate. D-erythro-1-(Imidazol-4-yl)glycerol 3-phosphate <=> 3-(Imidazol-4-yl)-2-oxopropyl phosphate + H2O (R03457, EC 4.2.1.19). Catalysed by imidazoleglycerol-phosphate dehydratase: hisB (K426_08780).
(7) 3-(Imidazol-4-yl)-2-oxopropyl phosphate <=> L-Histidinol phosphate. L-Histidinol phosphate + 2-Oxoglutarate <=> 3-(Imidazol-4-yl)-2-oxopropyl phosphate + L-Glutamate (R03243, EC 2.6.1.9). Catalysed by histidinol-phosphate aminotransferase: K426_00510, K426_06810, K426_06815, K426_11090.
(8) L-Histidinol phosphate => L-Histidinol. L-Histidinol phosphate + H2O <=> L-Histidinol + Orthophosphate (R03013, EC 3.1.3.15). Catalysed by histidinol-phosphatase: K426_17945.
(9) L-Histidinol => L-Histidinal. L-Histidinol + NAD+ <=> L-Histidinal + NADH + H+ (R03012, EC 1.1.1.23). Catalysed by histidinol dehydrogenase: hisD (K426_20690).
(10) L-Histidinal => L-Histidine. L-Histidinal + H2O + NAD+ <=> L-Histidine + NADH + H+ (R01163, EC 1.1.1.23). Catalysed by histidinol dehydrogenase: hisD.

[Reaction sequence 2]
(1) L-Histidine => Urocanate. L-Histidine <=> Urocanate + Ammonia (R01168, EC 4.3.1.3). Catalysed by histidine ammonia-lyase: K426_21359.
(2) Urocanate => 4-Imidazolone-5-propanoate. 4-Imidazolone-5-propanoate <=> Urocanate + H2O (R02914, EC 4.2.1.49). Catalysed by urocanate hydratase: K426_21349.
(3) 4-Imidazolone-5-propanoate => N-Formimino-L-glutamate. 4-Imidazolone-5-propanoate + H2O <=> N-Formimino-L-glutamate (R02288, EC 3.5.2.7). Catalysed by imidazolonepropionase: K426_21364.
(4) N-Formimino-L-glutamate => N-Formyl-L-glutamate. N-Formimino-L-glutamate + H2O <=> N-Formyl-L-glutamate + Ammonia (R02286, EC 3.5.3.13). Catalysed by formimidoylglutamate deiminase: K426_21369.
(5) N-Formyl-L-glutamate => L-Glutamate. N-Formyl-L-glutamate + H2O <=> Formate + L-Glutamate (R00525, EC 3.5.1.68). Catalysed by N-formylglutamate deformylase: K426_21354.

[Further reactions]
- L-Glutamate + L-Cysteine => gamma-L-Glutamyl-L-cysteine. ATP + L-Glutamate + L-Cysteine <=> ADP + Orthophosphate + gamma-L-Glutamyl-L-cysteine (R00894, EC 6.3.2.2). Catalysed by glutamate---cysteine ligase: K426_00900.
- L-Histidine => Hercynine. L-Histidine + 3 S-Adenosyl-L-methionine + H+ <=> Hercynine + 3 S-Adenosyl-L-homocysteine (R01169, EC 2.1.1.44). Catalysed by L-histidine Nalpha-methyltransferase: K426_19995.
- Imidazole-4-acetaldehyde => Imidazole-4-acetate. Imidazole-4-acetaldehyde + NAD+ + H2O <=> Imidazole-4-acetate + NADH + H+ (R04065, EC 1.2.1.3). Catalysed by aldehyde dehydrogenase (NAD+): K426_13765, K426_14660, K426_23379, K426_23394, K426_23529, K426_23619, K426_24309.
- N-Methylhistamine => Methylimidazole acetaldehyde. N-Methylhistamine + H2O + Oxygen <=> Methylimidazole acetaldehyde + Ammonia + Hydrogen peroxide (R04674, EC 1.4.3.4). Catalysed by monoamine oxidase: K426_22789.

This pathway is Histidine metabolism - Sphingobium sp. TKS.
KEGG pathway spht00340
Class: Metabolism > Amino acid metabolism

[Modules complete in this genome]
- Histidine biosynthesis, PRPP => histidine (M00026)
- Histidine degradation, histidine => N-formiminoglutamate => glutamate (M00045)
